MapMan bin: Protein modification > phosphorylation > protein serine/threonine phosphatase superfamily > PPM/PP2C Mn/Mg-dependent phosphatase families > clade F phosphatase
Species: Eragrostis curvula
Database: MapMan bin assignment (PLAZA 5.0)
Identifier: 18.4.25.2.6
Parent bin: Protein modification > phosphorylation > protein serine/threonine phosphatase superfamily > PPM/PP2C Mn/Mg-dependent phosphatase families

Genes assigned to this bin (14):
EJB05_09761, EJB05_12295, EJB05_12395, EJB05_17813, EJB05_25102, EJB05_36287, EJB05_37818, EJB05_39350, EJB05_39355, EJB05_39995, EJB05_41118, EJB05_42161, EJB05_51258, EJB05_57570
